Tyrosine metabolism in Volvox carteri f. nagariensis
Subsystem of Path2Models BMID000000140930, a genome-scale metabolic model of Volvox carteri f. nagariensis. It holds 14 reactions and 10 genes.
The model assigns no subsystems; reactions are grouped by the KEGG pathway of their KEGG reaction, so a group may be only a fragment of its pathway. Arrows are two-way because the pipeline did not curate directions.

- CO(2) + homogentisate <-> 3-(4-hydroxyphenyl)pyruvate + dioxygen in the intracellular. 4-Hydroxyphenylpyruvate:oxygen oxidoreductase (hydroxylating,decarboxylating) (EC 1.13.11.27), encoded by VOLCADRAFT_62773.
- 2-oxoglutarate + L-tyrosine zwitterion <-> 3-(4-hydroxyphenyl)pyruvate + L-glutamate in the intracellular. L-tyrosine:2-oxoglutarate aminotransferase (EC 2.6.1.1, 2.6.1.5, 2.6.1.57, 2.6.1.9), encoded by VOLCADRAFT_103084 or ast3 [VOLCADRAFT_81153] or ast1 [VOLCADRAFT_82929] or VOLCADRAFT_109854.
- 3-(4-hydroxyphenyl)pyruvate <-> 3-(4-hydroxyphenyl)pyruvate in the intracellular. 3-(4-Hydroxyphenyl)pyruvate keto-enol-isomerase (EC 5.3.2.1), encoded by VOLCADRAFT_83092.
- H(+) + H2O + dioxygen + L-tyrosine zwitterion <-> H(+) + NH4(+) + 3-(4-hydroxyphenyl)pyruvate + hydrogen peroxide in the intracellular. L-Tyrosine:oxygen oxidoreductase (deaminating) (EC 1.4.3.2), encoded by VOLCADRAFT_109854 or ast3 [VOLCADRAFT_81153] or ast1 [VOLCADRAFT_82929].
- pyruvate + L-tyrosine zwitterion <-> 3-(4-hydroxyphenyl)pyruvate + L-alanine zwitterion in the intracellular. L-tyrosine:pyruvate aminotransferase (EC 2.6.1.58), encoded by VOLCADRAFT_109854 or ast3 [VOLCADRAFT_81153] or ast1 [VOLCADRAFT_82929].
- H2O + dioxygen + L-Normetanephrine <-> NH4(+) + 3-methoxy-4-hydroxyphenylglycolaldehyde + hydrogen peroxide in the intracellular. L-Normetanephrine:oxygen oxidoreductase (deaminating) (copper-containing) (EC 1.4.3.4), encoded by VOLCADRAFT_60905.
- H(+) + H2O + dioxygen + Metanephrine <-> H(+) + 3-methoxy-4-hydroxyphenylglycolaldehyde + hydrogen peroxide + methylammonium in the intracellular. L-Metanephrine:oxygen oxidoreductase (deaminating) (flavin-containing) (EC 1.4.3.4), encoded by VOLCADRAFT_60905.
- H2O + R-adrenaline + dioxygen <-> 3,4-dihydroxymandelaldehyde + hydrogen peroxide + methylammonium in the intracellular. 4-[(1R)-1-Hydroxy-2-(methylamino)ethyl]-1,2-benzenediol:oxygen oxidoreductase(deaminating)(flavin-containing) (EC 1.4.3.4), encoded by VOLCADRAFT_60905.
- H(+) + H2O + dioxygen + noradrenaline <-> H(+) + NH4(+) + 3,4-dihydroxymandelaldehyde + hydrogen peroxide in the intracellular. 4-[(1R)-2-Amino-1-hydroxyethyl]-1,2-benzenediol:oxygen oxidoreductase(deaminating)(flavin-containing) (EC 1.4.3.4), encoded by VOLCADRAFT_60905.
- 3,4-dihydroxyphenylethyleneglycol + NAD(+) <-> H(+) + NADH(2-) + 3,4-dihydroxymandelaldehyde in the intracellular. 3,4-dihydroxyphenylethyleneglycol:NAD+ oxidoreductase (EC 1.1.1.1), encoded by VOLCADRAFT_82410.
- H2O + dopamine + dioxygen <-> 3,4-dihydroxyphenylacetaldehyde + NH4(+) + hydrogen peroxide in the intracellular. 4-(2-Aminoethyl)-1,2-benzenediol:oxygen oxidoreductase(deaminating)(flavin-containing) (EC 1.4.3.21, 1.4.3.4, 1.4.3.6, 1.4.9.2), encoded by VOLCADRAFT_60905 or amx1 [VOLCADRAFT_84774].
- H2O + 3-methoxytyramine + dioxygen <-> NH4(+) + hydrogen peroxide + (4-hydroxy-3-methoxyphenyl)acetaldehyde in the intracellular. 3-Methoxytyramine:oxygen oxidoreductase (deaminating) (copper-containing) (EC 1.4.3.4), encoded by VOLCADRAFT_60905.
- H2O + dioxygen + tyramine <-> NH4(+) + hydrogen peroxide + (4-hydroxyphenyl)acetaldehyde in the intracellular. Tyramine:oxygen oxidoreductase(deaminating)(flavin-containing) (EC 1.4.3.21, 1.4.3.22, 1.4.3.4, 1.4.3.6, 1.4.9.2), encoded by VOLCADRAFT_60905 or amx1 [VOLCADRAFT_84774].
- H2O + 4-fumarylacetoacetate(2-) <-> H(+) + acetoacetate + fumarate(2-) in the intracellular. 4-fumarylacetoacetate fumarylhydrolase (EC 3.7.1.2), encoded by VOLCADRAFT_63270.